AGORA2 Mobiluncus curtisii subsp holmesii ATCC 35242: Xenobiotics metabolism
Organism: Mobiluncus curtisii subsp holmesii ATCC 35242
25 reactions and 21 genes.
Reactions are grouped by the subsystem they have in other AGORA2 strains.

1. alcophosphamide:NAD+ oxidoreductase (APOR)
   Aldophosphamide + H+ + NADH <-> Alcophosphamide + NAD+  (cytoplasm)
   Genes: HMPREF0576_RS08895 or WP_004011443.1

2. 2-carboxybenzaldehyde dehydrogenase (CBZALDDH)
   H2O + NAD+ + o-Formylbenzoic acid <-> 2 H+ + NADH + Phthalate  (cytoplasm)
   Genes: WP_004008640.1 or HMPREF0576_RS08030

3. Cyclohexylamine:oxygen oxidoreductase (deaminating) (CHAOR)
   Cyclohexylamine + H2O + O2 -> Cyclohexanone + Hydrogen peroxide + Ammonium  (cytoplasm)
   Genes: WP_004011511.1 or HMPREF0576_RS08670

4. Acetyl-CoA:chloramphenicol O3-acetyltransferase (CHLAT)
   Acetyl-CoA + Chloramphenicol <-> Chloramphenicol 3-acetate + CoA  (cytoplasm)
   Genes: WP_004010273.1 or HMPREF0576_RS00270

5. Cyanohydrin benzaldehyde-lyase (CHNZALDL)
   Cyanohydrin <-> hydrogen cyanide + Ketone  (cytoplasm)
   Genes: WP_004011445.1

6. cis-3-Chloro-2-propene-1-ol:NAD+ oxidoreductase (CLPOR)
   cis-3-Chloro-2-propene-1-ol + NAD+ <-> cis-3-Chloroallyl aldehyde + H+ + NADH  (cytoplasm)
   Genes: WP_004011443.1 or HMPREF0576_RS08895

7. Dichloromethane chloride-lyase (chloride-hydrolysing) (DCMTHCL)
   Dichloromethane + H2O <-> 2 Hydrochloric Acid + formaldehyde  (cytoplasm)
   Genes: HMPREF0576_RS08080

8. formaldehyde:NAD+ oxidoreductase (mycothiol-formylating) (FALDOR)
   formaldehyde + Mycothiol + NAD+ <-> H+ + NADH + S-Formylmycothiol  (cytoplasm)
   Genes: HMPREF0576_RS08030 or WP_004008640.1

9. 5-deoxy-5-fluorocytidine aminohydrolase (DOFCAH)
   5-Deoxy-5-fluorocytidine + H2O + H+ <-> 5-Deoxy-5-fluorouridine + Ammonium  (cytoplasm)
   Genes: HMPREF0576_RS01490

10. 2,6-dioxo-6-phenylhexanoate:NADP+ delta2-oxidoreductase (DOPHOR)
   2,6-Dioxo-6-phenylhexanoate + NADP+ <-> 2,6-Dioxo-6-phenylhexa-3-enoate + H+ + NADPH  (cytoplasm)
   Genes: HMPREF0576_RS03560

11. 5-fluorouridine monophosphate:diphosphate phospho-alpha-D-ribosyl-transferase (FUMNPRT)
   5-Fluorouracil + H+ + 5-Phospho-alpha-D-ribose 1-diphosphate <-> 5-Fluorouridine monophosphate + Diphosphate  (cytoplasm)
   Genes: WP_004011260.1 or HMPREF0576_RS06760

12. ATP:guanidinoethyyl-methyl-phosphate phosphotransferase (GEMPPT)
   ATP + Guanidinoethyl methyl phosphate <-> ADP + H+ + N-Phosphoguanidinoethyl methyl phosphate  (cytoplasm)
   Genes: HMPREF0576_RS00205

13. Trichloroethanol:NAD+ Oxidoreductase (HMR_7038), EC 1.1.1.1
   Chloral Hydrate + H+ + NADH -> Trichloroethanol + H2O + NAD+  (cytoplasm)
   Genes: HMPREF0576_RS08895 or WP_004011443.1

14. 4-Hydroxymethylsalicylaldehyde: NAD+ Oxidoreductase (HMSALDOR)
   2-Hydroxy-4-hydroxymethyl-benzaldehyde + H2O + NAD+ <-> 4-Hydroxymethylsalicylate + 2 H+ + NADH  (cytoplasm)
   Genes: WP_004008640.1 or HMPREF0576_RS08030

15. 1-Hydroxy-2-naphthaldehyde: NAD+ Oxidoreductase (HNALDOR)
   1-Hydroxy-2-naphthaldehyde + H2O + NAD+ <-> 1-Hydroxy-2-naphthoate + 2 H+ + NADH  (cytoplasm)
   Genes: HMPREF0576_RS08030 or WP_004008640.1

16. 4-hydroxy-5-phenyltetrahydro-1,3-oxazin-2-one:NAD+ oxidoreductase (HPTHOOR)
   4-Hydroxy-5-phenyltetrahydro-1,3-oxazin-2-one + NAD+ <-> 5-Phenyl-1,3-oxazinane-2,4-dione + H+ + NADH  (cytoplasm)
   Genes: HMPREF0576_RS08895 or WP_004011443.1

17. ATP:5-methyldeoxycytidine-5-phosphate phosphotransferase (MDOCPPT)
   ATP + Deoxy-5-methylcytidylate <-> 5-Methyldeoxycytidine diphosphate + ADP  (cytoplasm)
   Genes: WP_004010969.1

18. 3-Methylsalicylaldehyde: NAD+ Oxidoreductase (MSALDOR)
   H2O + 2-Hydroxy-3-methylbenzaldehyde + NAD+ <-> 3-Methylsalicylate + 2 H+ + NADH  (cytoplasm)
   Genes: HMPREF0576_RS08030 or WP_004008640.1

19. 6-mercaptopurin:oxygen oxidoreductase (MTPOR)
   Thiopurine + 2 H2O + 2 O2 -> 6-Thiourate + 2 Hydrogen peroxide  (cytoplasm)
   Genes: WP_050779757.1

20. 1-Naphthaldehyde: NAD+ Oxidoreductase (NPTHALDOR)
   1-Naphthaldehyde + H2O + NAD+ <-> alpha-Naphthoic acid + 2 H+ + NADH  (cytoplasm)
   Genes: WP_004008640.1 or HMPREF0576_RS08030

21. 2-Naphthaldehyde: NAD+ Oxidoreductase (NPTHLTOR)
   2-Naphthaldehyde + H2O + NAD+ <-> beta-Naphthoic acid + 2 H+ + NADH  (cytoplasm)
   Genes: HMPREF0576_RS08030 or WP_004008640.1

22. 2-phenyl-1,3-propanediol monocarbamate:NAD+ oxidoreductase (PPDMCOR)
   2-Phenyl-1,3-propanediol monocarbamate + NAD+ <-> 3-Carbamoyl-2-phenylpropionaldehyde + H+ + NADH  (cytoplasm)
   Genes: HMPREF0576_RS08895 or WP_004011443.1

23. trans-3-Chloro-2-propene-1-ol:NAD+ oxidoreductase (TCLPOR)
   NAD+ + trans-3-Chloro-2-propene-1-ol <-> H+ + NADH + trans-3-Chloroallyl aldehyde  (cytoplasm)
   Genes: WP_004011443.1 or HMPREF0576_RS08895

24. 6-thioinosine 5-monophosphate:NAD+ oxidoreductase (TIMNPOR)
   6-Thioinosine 5-monophosphate + H2O + NAD+ <-> 6-Thioxanthine 5-monophosphate + H+ + NADH  (cytoplasm)
   Genes: WP_004010782.1

25. ATP:viomycin O-phosphotransferase (VMCNPT)
   ATP + Viomycin <-> ADP + H+ + O-Phosphoviomycin  (cytoplasm)
   Genes: WP_004010506.1 or WP_004010393.1 or WP_004010788.1